Organism: Herminiimonas arsenicoxydans. Proteins placed by automatic annotation (unreviewed entries).

Member: chorismate lyase (EC 4.1.3.40). Genes: ubiC (HEAR2756, A4G8N6)
  chorismate = 4-hydroxybenzoate + pyruvate [RHEA:16505]
Member: 2-methoxy-6-polyprenyl-1,4-benzoquinol methylase (EC 2.1.1.201); demethylmenaquinone methyltransferase (EC 2.1.1.163). Genes: ubiE (HEAR2856, A4G8Y3)
  a 2-methoxy-6-(all-trans-polyprenyl)benzene-1,4-diol + S-adenosyl-L-methionine = a 5-methoxy-2-methyl-3-(all-trans-polyprenyl)benzene-1,4-diol + S-adenosyl-L-homocysteine + H(+) [RHEA:28286]
  a 2-demethylmenaquinol + S-adenosyl-L-methionine = a menaquinol + S-adenosyl-L-homocysteine + H(+) [RHEA:42640]
Member: 3-demethylubiquinol 3-O-methyltransferase (EC 2.1.1.64); 2-polyprenyl-6-hydroxyphenol methylase (EC 2.1.1.222). Genes: ubiG (HEAR2584, A4G869)
  a 3-demethylubiquinol + S-adenosyl-L-methionine = a ubiquinol + S-adenosyl-L-homocysteine + H(+) [RHEA:44380]
  a 3-(all-trans-polyprenyl)benzene-1,2-diol + S-adenosyl-L-methionine = a 2-methoxy-6-(all-trans-polyprenyl)phenol + S-adenosyl-L-homocysteine + H(+) [RHEA:31411]
Other members. Genes: ubiK (HEAR0141, A4G1I9), HEAR0194 (A4G1P1), ubiH (HEAR0362, A4G249), ubiT (HEAR1676, A4G5P6), ubiV (HEAR1678, A4G5P8), ubiU (HEAR1679, A4G5P9), ubiB (HEAR2853, A4G8Y0), ubiJ (HEAR2854, A4G8Y1)

Pathway: ubiquinone biosynthesis (cofactor biosynthesis) in Herminiimonas arsenicoxydans.
